Pathway: Selenocompound metabolism - Lycorma delicatula (spotted lanternfly)
KEGG pathway lda00450
Organism: Lycorma delicatula (spotted lanternfly) (Eukaryotes > Animals > Insects > other Insecta)
Derived from the reference map by orthology, which does not show that the pathway is active here.
Only part of this genome's gene assignments is listed here.
Class: Metabolism > Metabolism of other amino acids

Reactions:
- L-Selenocysteine => L-Alanine + Hydrogen selenide. L-Selenocysteine + Reduced acceptor <=> Hydrogen selenide + L-Alanine + Acceptor (R03599, EC 4.4.1.16). Catalysed by selenocysteine lyase: 142331838.
- O-Phosphoseryl-tRNA(Sec) + Selenophosphoric acid => L-Selenocysteinyl-tRNA(Sec). O-Phosphoseryl-tRNA(Sec) + Selenophosphoric acid + H2O <=> L-Selenocysteinyl-tRNA(Sec) + 2 Orthophosphate (R08224, EC 2.9.1.2). Catalysed by O-phospho-L-seryl-tRNASec:L-selenocysteinyl-tRNA synthase: SecS (142324528).
- Selenate => Adenylyl selenate. ATP + Selenate <=> Diphosphate + Adenylyl selenate (R04929, EC 2.7.7.4). Catalysed by 3'-phosphoadenosine 5'-phosphosulfate synthase: Papss (142331793).
- Se-Methyl-L-selenocysteine => Methaneselenol. Se-Methyl-L-selenocysteine + H2O <=> Pyruvate + Ammonia + Methaneselenol (R09366, EC 4.4.1.13). Catalysed by kynurenine---oxoglutarate transaminase / cysteine-S-conjugate beta-lyase / glutamine---phenylpyruvate transaminase: Kyat (142327314).
- Se-Methyl-L-selenocysteine => Methylselenopyruvate. Se-Methyl-L-selenocysteine + 4-Methylthio-2-oxobutanoic acid <=> Methylselenopyruvate + L-Methionine (R09373, EC 2.6.1.-). Catalysed by kynurenine---oxoglutarate transaminase / cysteine-S-conjugate beta-lyase / glutamine---phenylpyruvate transaminase: Kyat.
- L-Selenocystathionine => Selenohomocysteine. L-Selenocystathionine + H2O <=> Selenohomocysteine + Ammonia + Pyruvate (R04941, EC 4.4.1.13). Catalysed by kynurenine---oxoglutarate transaminase / cysteine-S-conjugate beta-lyase / glutamine---phenylpyruvate transaminase: Kyat.
- L-Seryl-tRNA(Sec) => O-Phosphoseryl-tRNA(Sec). L-Seryl-tRNA(Sec) + ATP <=> O-Phosphoseryl-tRNA(Sec) + ADP (R08223, EC 2.7.1.164). Catalysed by O-phosphoseryl-tRNA(Sec) kinase: Pstk (142327340).
